NAD(+) biosynthesis in Lachnospira pectinoschiza

Class: Cofactor biosynthesis. Proteins placed by automatic annotation (unreviewed entries).

Sub-pathway: iminoaspartate from L-aspartate (oxidase route)
Step 1 of 1: L-aspartate oxidase (EC 1.4.3.16). Genes: SAMN05216544_1698 (A0A1G9Y5R2)
  L-aspartate + O2 = iminosuccinate + H2O2 [RHEA:25876]

Sub-pathway: nicotinate D-ribonucleotide from nicotinate
Step 1 of 1: nicotinate phosphoribosyltransferase (EC 6.3.4.21). Genes: pncB (SAMN05216544_1396, A0A1G9WYP1)
  5-phospho-alpha-D-ribose 1-diphosphate + nicotinate + ATP + H2O = nicotinate beta-D-ribonucleotide + ADP + phosphate + diphosphate [RHEA:36163]

Sub-pathway: nicotinate D-ribonucleotide from quinolinate
Step 1 of 1: nicotinate-nucleotide diphosphorylase (carboxylating) (EC 2.4.2.19). Genes: SAMN05216544_1699 (A0A1G9Y7G1)
  nicotinate beta-D-ribonucleotide + CO2 + diphosphate = quinolinate + 5-phospho-alpha-D-ribose 1-diphosphate + 2 H(+) [RHEA:12733]

Sub-pathway: deamido-NAD(+) from nicotinate D-ribonucleotide
Step 1 of 1: nicotinate-nucleotide adenylyltransferase (EC 2.7.7.18). Genes: nadD (SAMN05216544_0946, A0A1G9VGW5)
  nicotinate beta-D-ribonucleotide + ATP + H(+) = deamido-NAD(+) + diphosphate [RHEA:22860]

Sub-pathway: NAD(+) from deamido-NAD(+) (L-Gln route)
Step 1 of 1: NAD(+) synthase (glutamine-hydrolyzing) (EC 6.3.5.1). Genes: nadE (SAMN05216544_0692, A0A1G9UAV6)
  deamido-NAD(+) + L-glutamine + ATP + H2O = L-glutamate + AMP + diphosphate + NAD(+) + H(+) [RHEA:24384]

Not placed at a step:
Other members. Genes: SAMN05216544_1697 (A0A1G9Y6S3)
